Serine biosynthesis in Kineosporiaceae bacterium SCSIO 59966

Genome GCA_020881835.1 (Actinomycetota); 4 of 4 orthologous groups present.

- SerA, Phosphoglycerate dehydrogenase (COG0111; EC 1.1.1.95): HJG43_00700 (UER53317.1, 399 aa), HJG43_04110 (UER53873.1, 321 aa)
- SerC, Phosphoserine aminotransferase (COG1932; EC 2.6.1.52): HJG43_12160 (UER55169.1, 386 aa)
- SerB, Phosphoserine phosphatase (COG0560; EC 3.1.3.3): HJG43_01770 (UER53490.1, 314 aa), HJG43_07150 (UER54351.1, 394 aa)
- GlyA, Glycine/serine hydroxymethyltransferase (COG0112; EC 2.1.2.1): HJG43_02920 (UER53681.1, 429 aa)
